Peptidoglycan biosynthesis - Echinicola strongylocentroti
KEGG pathway est00550
Organism: Echinicola strongylocentroti (Prokaryotes > Bacteria > Bacteroidota > Echinicola)
Derived from the reference map by orthology, which does not show that the pathway is active here.
Class: Metabolism > Glycan biosynthesis and metabolism

Peptidoglycan is a macromolecule made of long aminosugar strands cross-linked by short peptides. It forms the cell wall in bacteria surrounding the cytoplasmic membrane. The glycan strands are typically comprised of repeating N-acetylglucosamine (GlcNAc) and N-acetylmuramic acid (MurNAc) disaccharides. Each MurNAc is linked to a peptide of three to five amino acid residues. Disaccharide subunits are first assembled on the cytoplasmic side of the bacterial membrane on a polyisoprenoid anchor (lipid I and II). Polymerization of disaccharide subunits by transglycosylases and cross-linking of glycan strands by transpeptidases occur on the other side of the membrane. Bacterial cell wall biosynthesis inhibitors form a major class of antibiotics.

Reactions:
  UDP-N-acetyl-alpha-D-glucosamine => UDP-N-acetyl-3-(1-carboxyvinyl)-D-glucosamine. Phosphoenolpyruvate + UDP-N-acetyl-alpha-D-glucosamine <=> UDP-N-acetyl-3-(1-carboxyvinyl)-D-glucosamine + Orthophosphate (R00660, EC 2.5.1.7). Catalysed by UDP-N-acetylglucosamine 1-carboxyvinyltransferase: murA (DN752_07995).
  UDP-N-acetyl-3-(1-carboxyvinyl)-D-glucosamine => UDP-N-acetylmuramate. UDP-N-acetylmuramate + NAD+ <=> UDP-N-acetyl-3-(1-carboxyvinyl)-D-glucosamine + NADH + H+ (R03191, EC 1.3.1.98). Catalysed by UDP-N-acetylmuramate dehydrogenase: DN752_21595.
  UDP-N-acetylmuramate => UDP-N-acetylmuramoyl-L-alanine. ATP + UDP-N-acetylmuramate + L-Alanine <=> ADP + Orthophosphate + UDP-N-acetylmuramoyl-L-alanine (R03193, EC 6.3.2.8). Catalysed by UDP-N-acetylmuramate--alanine ligase: DN752_08065.
  UDP-N-acetylmuramoyl-L-alanine => UDP-N-acetylmuramoyl-L-alanyl-D-glutamate. ATP + UDP-N-acetylmuramoyl-L-alanine + D-Glutamate <=> ADP + Orthophosphate + UDP-N-acetylmuramoyl-L-alanyl-D-glutamate (R02783, EC 6.3.2.9). Catalysed by UDP-N-acetylmuramoylalanine--D-glutamate ligase: murD (DN752_08080).
  UDP-N-acetylmuramoyl-L-alanyl-gamma-D-glutamyl-L-lysine + D-Alanyl-D-alanine => UDPMurNAc(oyl-L-Ala-D-gamma-Glu-L-Lys-D-Ala-D-Ala). ATP + UDP-N-acetylmuramoyl-L-alanyl-gamma-D-glutamyl-L-lysine + D-Alanyl-D-alanine <=> ADP + Orthophosphate + UDPMurNAc(oyl-L-Ala-D-gamma-Glu-L-Lys-D-Ala-D-Ala) (R04573, EC 6.3.2.10). Catalysed by Alr-MurF fusion protein: DN752_10530; UDP-N-acetylmuramoyl-tripeptide--D-alanyl-D-alanine ligase: DN752_15425.
  UDPMurNAc(oyl-L-Ala-D-gamma-Glu-L-Lys-D-Ala-D-Ala) + di-trans,poly-cis-Undecaprenyl phosphate => MurAc(oyl-L-Ala-D-gamma-Glu-L-Lys-D-Ala-D-Ala)-diphospho-undecaprenol. UDPMurNAc(oyl-L-Ala-D-gamma-Glu-L-Lys-D-Ala-D-Ala) + di-trans,poly-cis-Undecaprenyl phosphate <=> UMP + MurAc(oyl-L-Ala-D-gamma-Glu-L-Lys-D-Ala-D-Ala)-diphospho-undecaprenol (R05629, EC 2.7.8.13). Catalysed by phospho-N-acetylmuramoyl-pentapeptide-transferase: DN752_08085.
  MurAc(oyl-L-Ala-D-gamma-Glu-L-Lys-D-Ala-D-Ala)-diphospho-undecaprenol => Undecaprenyl-diphospho-N-acetylmuramoyl-(N-acetylglucosamine)-L-alanyl-gamma-D-glutamyl-L-lysyl-D-alanyl-D-alanine. MurAc(oyl-L-Ala-D-gamma-Glu-L-Lys-D-Ala-D-Ala)-diphospho-undecaprenol + UDP-N-acetyl-alpha-D-glucosamine <=> Undecaprenyl-diphospho-N-acetylmuramoyl-(N-acetylglucosamine)-L-alanyl-gamma-D-glutamyl-L-lysyl-D-alanyl-D-alanine + UDP (R05662, EC 2.4.1.227). Catalysed by UDP-N-acetylglucosamine--N-acetylmuramyl-(pentapeptide) pyrophosphoryl-undecaprenol N-acetylglucosamine transferase: murG (DN752_08070).
  UDP-N-acetylmuramoyl-L-alanyl-D-glutamate => UDP-N-acetylmuramoyl-L-alanyl-gamma-D-glutamyl-meso-2,6-diaminopimelate. ATP + UDP-N-acetylmuramoyl-L-alanyl-D-glutamate + meso-2,6-Diaminoheptanedioate <=> ADP + Orthophosphate + UDP-N-acetylmuramoyl-L-alanyl-gamma-D-glutamyl-meso-2,6-diaminopimelate (R02788, EC 6.3.2.13). Catalysed by UDP-N-acetylmuramoyl-L-alanyl-D-glutamate--2,6-diaminopimelate ligase: DN752_08090.
  UDP-N-acetylmuramoyl-L-alanyl-gamma-D-glutamyl-meso-2,6-diaminopimelate + D-Alanyl-D-alanine => UDP-N-acetylmuramoyl-L-alanyl-D-glutamyl-6-carboxy-L-lysyl-D-alanyl-D-alanine. ATP + UDP-N-acetylmuramoyl-L-alanyl-gamma-D-glutamyl-meso-2,6-diaminopimelate + D-Alanyl-D-alanine <=> ADP + Orthophosphate + UDP-N-acetylmuramoyl-L-alanyl-D-glutamyl-6-carboxy-L-lysyl-D-alanyl-D-alanine (R04617, EC 6.3.2.10). Catalysed by Alr-MurF fusion protein: DN752_10530; UDP-N-acetylmuramoyl-tripeptide--D-alanyl-D-alanine ligase: DN752_15425.
  UDP-N-acetylmuramoyl-L-alanyl-D-glutamyl-6-carboxy-L-lysyl-D-alanyl-D-alanine + di-trans,poly-cis-Undecaprenyl phosphate => Undecaprenyl-diphospho-N-acetylmuramoyl-L-alanyl-D-glutamyl-meso-2,6-diaminopimeloyl-D-alanyl-D-alanine. UDP-N-acetylmuramoyl-L-alanyl-D-glutamyl-6-carboxy-L-lysyl-D-alanyl-D-alanine + di-trans,poly-cis-Undecaprenyl phosphate <=> UMP + Undecaprenyl-diphospho-N-acetylmuramoyl-L-alanyl-D-glutamyl-meso-2,6-diaminopimeloyl-D-alanyl-D-alanine (R05630, EC 2.7.8.13). Catalysed by phospho-N-acetylmuramoyl-pentapeptide-transferase: DN752_08085.
  Undecaprenyl-diphospho-N-acetylmuramoyl-L-alanyl-D-glutamyl-meso-2,6-diaminopimeloyl-D-alanyl-D-alanine => Undecaprenyl-diphospho-N-acetylmuramoyl-(N-acetylglucosamine)-L-alanyl-D-glutamyl-meso-2,6-diaminopimeloyl-D-alanyl-D-alanine. Undecaprenyl-diphospho-N-acetylmuramoyl-L-alanyl-D-glutamyl-meso-2,6-diaminopimeloyl-D-alanyl-D-alanine + UDP-N-acetyl-alpha-D-glucosamine <=> Undecaprenyl-diphospho-N-acetylmuramoyl-(N-acetylglucosamine)-L-alanyl-D-glutamyl-meso-2,6-diaminopimeloyl-D-alanyl-D-alanine + UDP (R05032, EC 2.4.1.227). Catalysed by UDP-N-acetylglucosamine--N-acetylmuramyl-(pentapeptide) pyrophosphoryl-undecaprenol N-acetylglucosamine transferase: murG.
  UDP-N-acetyl-3-(1-carboxyvinyl)-D-glucosamine => UDP-N-acetylmuramate. UDP-N-acetylmuramate + NADP+ <=> UDP-N-acetyl-3-(1-carboxyvinyl)-D-glucosamine + NADPH + H+ (R03192, EC 1.3.1.98). Catalysed by UDP-N-acetylmuramate dehydrogenase: DN752_21595.
  D-Alanine <=> D-Alanyl-D-alanine. ATP + 2 D-Alanine <=> ADP + Orthophosphate + D-Alanyl-D-alanine (R01150, EC 6.3.2.4). Catalysed by D-alanine-D-alanine ligase: DN752_09800.
  trans,trans-Farnesyl diphosphate => di-trans,poly-cis-Undecaprenyl diphosphate. trans,trans-Farnesyl diphosphate + 8 Isopentenyl diphosphate <=> di-trans,poly-cis-Undecaprenyl diphosphate + 8 Diphosphate (R06447, EC 2.5.1.31). Catalysed by undecaprenyl diphosphate synthase: DN752_09605.
  di-trans,poly-cis-Undecaprenyl diphosphate => di-trans,poly-cis-Undecaprenyl phosphate. di-trans,poly-cis-Undecaprenyl diphosphate + H2O <=> di-trans,poly-cis-Undecaprenyl phosphate + Orthophosphate (R05627, EC 3.6.1.27). Catalysed by undecaprenyl-diphosphatase: DN752_01765; undecaprenyl-diphosphatase: DN752_01955.

Other genes on the map:
  DN752_12335: monofunctional biosynthetic peptidoglycan transglycosylase [K03814; EC 2.4.99.28]
  DN752_09445: penicillin-binding protein [K05366; EC 2.4.99.28, 3.4.16.4]
  DN752_08075: cell division protein FtsW [K03588; EC 2.4.99.28]
  DN752_11260: rod shape-determining protein RodA [K05837; EC 2.4.99.28]
  mrdA (DN752_11265): penicillin-binding protein 2 [K05515; EC 3.4.16.4]
  DN752_08095: cell division protein [K03587; EC 3.4.16.4]
  DN752_03745: peptidase S13 [K07259; EC 3.4.16.4, 3.4.21.-]
  DN752_16785: D-alanyl-D-alanine carboxypeptidase [K07259; EC 3.4.16.4, 3.4.21.-]
